MapMan bin: DNA damage response > DNA damage sensing and signalling > ATR pathway > ATR-ATRIP transducer kinase complex > kinase component ATR
Species: Manihot esculenta
Database: MapMan bin assignment (MapMan store resource 540)
Identifier: 14.1.2.3.1
Parent bin: DNA damage response > DNA damage sensing and signalling > ATR pathway > ATR-ATRIP transducer kinase complex

Genes assigned to this bin (1):
- LOC110612796 (serine/threonine-protein kinase ATR)
